Kretzschmaria zonata GFP132 v1.0 (Krezon1)

Carbohydrate-active enzymes of this genome, by CAZy family (JGI protein ids).
Taxonomy ID: 2070401
Lineage: cellular organisms; Eukaryota; Opisthokonta; Fungi; Dikarya; Ascomycota; saccharomyceta; Pezizomycotina; leotiomyceta; sordariomyceta; Sordariomycetes; Xylariomycetidae; Xylariales; Xylariaceae; Kretzschmaria
PMID: 40323424
Glycoside Hydrolases (GH) in 286 proteins; GlycosylTransferases (GT) in 88 proteins; Polysaccharide Lyases (PL) in 18 proteins; Carbohydrate Esterases (CE) in 31 proteins; Auxiliary Activitys (AA) in 92 proteins; Carbohydrate-Binding Modules (CBM) in 59 proteins

GH1
  311538
GH2
  337395
  240895
  230809
  150102
  212425
  351456
  267548
  296780
  255299
GH3
  323180
  294821
  237952
  210579
  379520
  223968
  394943
  350952
  344155
  354517
  350949
  339196
  364946
  314988
  308551
  311311
  293558
  339026
  379123
  255820
GH5
  252368
  37264
  222744
  344775
  219780
  296640
  347344
  246805
  80457
  303590
  365848
  372569
  392102
  388106
  238855
  317509
  110916
GH6
  346379
GH7
  313592
  340212
  315634
  126336
GH7+CBM1
  334813
GH10
  340994
  283207
GH10+CBM1
  262876
GH11
  337973
  71130
GH11+CBM1
  292117
GH12
  319549
  269330
  260992
GH13
  306160
  389523
GH13+CBM20
  342811
GH13+GH133
  233510
GH15+CBM20
  357196
  306699
GH16
  322110
  230212
  294807
  24025
  220966
  222311
  10171
  42572
  268496
  32566
  337267
  350505
  225883
  97118
  16511
GH16+CBM1
  253221
GH17
  270610
  382470
  344990
  59372
  345701
  330590
  357218
  345260
GH18
  246226
  369721
  298764
  242750
  285938
  320160
  10753
  317418
  218486
  305649
  380007
  299794
GH18+CBM1
  314762
  297819
GH18+CBM18
  349164
GH18+CBM18+CBM18
  371992
GH20
  355842
  367251
  265021
  42494
GH25
  391690
GH27
  292732
GH27+CBM35
  234340
GH28
  265230
  226137
  319582
  54551
  302612
  368540
  320122
  315404
  371927
  362498
GH29
  362648
GH30
  225588
  361826
  262978
  305199
GH31
  268138
  317270
  236389
  227795
  229337
  52382
GH32
  352421
GH35
  395599
  302704
  364490
  310851
  334035
GH36
  218995
  270096
GH37
  249303
  20076
GH38
  31791
GH43
  145767
  269373
  331742
  128471
  333544
  372494
  292065
  66017
  314211
  359445
GH43+CBM35
  385324
  305446
  346286
GH43+CBM91
  316696
  300430
GH43+CBMnc
  295793
  299666
  315095
  209109
  376181
GH45
  363497
  266907
GH47
  133707
  317569
  390876
  339201
  69768
  349971
  291312
  2330
GH49
  282808
GH51
  261122
GH53
  254541
GH54+CBM42
  236481
  305198
GH55
  268777
  386825
  339591
  315442
  220374
  361052
  259871
  219851
  360940
  344463
GH62
  295008
GH63
  293745
GH64
  363169
  379906
  291774
  368538
  326926
GH67
  363786
GH71
  269798
  316712
GH72
  295297
  82879
  338464
GH72+CBM43
  126387
  359182
GH74+CBM1
  246208
GH75
  382200
GH76
  119862
  232422
  250972
  55874
  342542
  293673
  215645
  123750
  284441
  235099
GH78
  315320
  263318
  246587
  359094
  249848
GH79
  333336
  269105
  395159
  210258
  291129
GH81
  316002
GH89
  257244
GH92
  244685
  265377
  215685
  132959
  354711
  390647
GH93
  27171
  347206
  241933
GH94
  315058
GH95
  292086
GH105
  354350
  309759
  148536
GH114
  305626
GH115
  378163
  395756
GH125
  259625
  316203
  296772
GH127
  324272
GH128
  79567
  341569
  253029
  347139
GH131
  310325
GH131+CBM1
  394896
GH132
  41788
  117970
GH135
  290266
GH142
  24773
  244455
GH146
  300158
GH152
  53948
GH154
  292871
GH195
  245706
GHnc
  265085
  296686
  57355
  348158
  318298
  359314
  292723
  390133
  344322
  345867
  364495
GT1
  60392
  307292
  266846
  90853
  269278
  285131
  251466
  318134
  242369
GT2
  299113
  43357
  347181
  319406
  357388
  123683
  33007
  61550
  303582
  303580
  302388
GT3
  3306
GT4
  261201
  306519
  239068
GT8
  352639
  150128
  219680
GT15
  47294
  222208
  372375
  33569
  293006
  254708
GT17
  385819
GT20
  390293
  70575
  238684
GT21
  215
GT22
  303942
  299887
  393535
  311948
GT24
  337055
GT31
  217476
GT32
  324063
  300667
GT33
  391379
GT34
  32547
  306603
GT35
  297155
GT39
  89346
  298543
  298543
  50499
GT41
  205561
GT48
  67117
GT50
  270056
GT57
  37600
  241645
GT58
  387820
  303436
GT59
  370894
GT62
  57395
  294923
  299263
  299623
GT66
  319207
GT69
  297952
GT71
  395504
GT76
  128839
GT90
  285123
  335602
  243196
  269857
  74840
  300141
GT139
  300401
GTnc
  320838
  293882
  324058
  361230
  313172
  254641
  379341
  114325
  88514
  235074
  88494
  206845
PL1
  341725
  128918
  371224
  248974
  245114
  241612
  261344
PL3
  307188
  372151
PL4
  135991
  301423
  318470
  102064
PL7
  333810
PL9
  43674
PL20
  209103
PL26
  266862
PL42
  317965
CE1
  393047
  269155
  306855
  313055
  339681
CE1+CBM1
  350430
CE3
  341192
CE4
  305265
  298195
CE5
  14360
  344051
  323872
  15085
CE5+CBM1
  292111
CE8
  222404
  336052
CE9
  330837
CE12
  296535
  284323
  336928
  291827
CE15
  374512
  387278
CE16
  323574
  316056
  390012
CEnc
  379041
  257035
  374084
  301246
AA1
  249783
  342813
  265825
  205754
  21856
  343777
  370507
  316769
  364710
  252328
  311595
  69925
AA2
  32725
  353001
  316673
  316535
AA3
  370168
  244305
  335938
  231523
  391618
  345479
  136659
  321539
  298866
  384641
  337985
  336112
  367164
  245463
  309738
  252536
  391887
  359699
  230253
  147744
  260790
  101800
  143745
  311494
  253514
  359216
  216960
  249816
  147832
AA4
  221111
  294233
AA5
  40339
  316250
AA6
  124855
  350182
AA7
  325236
  345590
AA8
  86276
  304082
  351215
  392162
AA8+AA3
  20335
AA8+AA3+CBM1
  329841
AA9
  305392
  226123
  296546
  374438
  304138
  317277
  378365
  350137
  335624
  251348
  340221
  307161
  206389
  336760
  315448
  102908
  306270
AA9+CBM1
  378172
  84656
  92775
  332338
AA11
  6780
  372230
  254919
  338023
AA12
  353733
  334101
  368913
AA16
  368513
  265168
CBM1
  247876
CBM1+GH5
  306544
CBM1+GH6
  283413
CBM18
  102501
CBM18+CBM18+CBM18
  315612
CBM18+CBM18+GH18
  386619
CBM18+CE4+CBM18
  328185
CBM18+GH16
  93743
CBM18+GH18
  369296
CBM21
  328858
CBM32+AA5
  299094
CBM48
  295786
  293039
CBM48+GH13
  338702
CBM50
  282062
  106218
CBM50+CBM50
  322163
  328665
  324783
  312971
CBM50+CBM50+CBM18+GH18
  336748
CBM63
  334727
CBMnc
  342559